# Redox homeostasis > glutathione-based redox regulation > glutathione degradation > deaminated-glutathione amidase

Organism: Glycine max
Source: MapMan bin assignment (PLAZA 5.0)

Genes assigned to this bin (1):
- LOC100781131 (nitrilase homolog 1-like)

Identifier: 10.3.2.3
Parent bin: Redox homeostasis > glutathione-based redox regulation > glutathione degradation
